Pathway: Fluorobenzoate degradation - Streptomyces paludis
KEGG pathway spad00364
Organism: Streptomyces paludis (Prokaryotes > Bacteria > Actinomycetota > Streptomyces)
Genes are placed on KEGG's reference pathway by orthology. The organism may not use every step.
Only part of this genome's gene assignments is listed here.
Class: Metabolism > Xenobiotics biodegradation and metabolism

Reactions
5-Fluoromuconolactone => 2-Maleylacetate. 5-Fluoromuconolactone + H2O <=> 2-Maleylacetate + Hydrofluoric acid (R08120, EC 3.1.1.45). Catalysed by carboxymethylenebutenolidase: DVK44_19265.
4-Fluoromuconolactone => 2-Maleylacetate. 4-Fluoromuconolactone + H2O <=> 2-Maleylacetate + Hydrofluoric acid (R08121, EC 3.1.1.45). Catalysed by carboxymethylenebutenolidase: DVK44_19265.
